Murein Recycling in Deinococcus puniceus DY1
Subsystem of EMBL GEMs Deinococcus puniceus DY1, a genome-scale metabolic model of Deinococcus puniceus DY1. It holds 9 reactions and 8 genes.
The model file names no subsystems; reactions are grouped by the subsystem or pathway that their identifiers have in BiGG, VMH, KEGG or MetaCyc, so a group may be only a fragment of its pathway.

1. Murein D,D-endopeptidase (murein5px4p) (periplasm) (MDDEP3pp)
   H2O + Two disacharide linked murein units, pentapeptide crosslinked tetrapeptide (A2pm->D-ala) (middle of chain) → Two linked disacharide pentapeptide and tetrapeptide murein units (uncrosslinked, middle of chain)  (periplasm)
   Genes: WP_064013491.1

2. Murein D,D-endopeptidase (murein4px4px4p) (periplasm) (MDDEP4pp)
   H2O + Three disacharide linked murein units (tetrapeptide crosslinked tetrapeptide (A2pm->D-ala) & tetrapeptide corsslinked tetrapeptide (A2pm->D-ala)) (middle of chain) → Three disacharide linked murein units (tetrapeptide crosslinked tetrapeptide (A2pm->D-ala), one uncrosslinked tetrapaptide) (middle of chain)  (periplasm)
   Genes: WP_064013491.1

3. Murein lytic transglycosylase (murein4px4p4p) (periplasm) (MLTGY4pp)
   Three disacharide linked murein units (tetrapeptide crosslinked tetrapeptide (A2pm->D-ala), one uncrosslinked tetrapaptide) (middle of chain) → N-Acetyl-D-glucosamine(anhydrous)N-Acetylmuramyl-tetrapeptide + Two disacharide linked murein units, tetrapeptide corsslinked tetrapeptide (A2pm->D-ala) (middle of chain)  (periplasm)

4. N-Acetyl-D-glucosamine(anhydrous)N-Acetylmuramyl-tetrapeptide amidase (periplasm) (AGM4PApp)
   N-Acetyl-D-glucosamine(anhydrous)N-Acetylmuramyl-tetrapeptide + H2O → L-alanine-D-glutamate-meso-2,6-diaminoheptanedioate-D-alanine + N-Acetyl-D-glucosamine(anhydrous)N-Acetylmuramic acid  (periplasm)
   Genes: WP_064015903.1

5. Murein D,D-endopeptidase (murein4px4p) (periplasm) (MDDEP1pp)
   H2O + Two disacharide linked murein units, tetrapeptide corsslinked tetrapeptide (A2pm->D-ala) (middle of chain) → Two linked disacharide tetrapeptide murein units (uncrosslinked, middle of chain)  (periplasm)
   Genes: WP_064013491.1

6. Murein lytic transglycosylase (murein4p4p) (periplasm) (MLTGY1pp)
   Two linked disacharide tetrapeptide murein units (uncrosslinked, middle of chain) → 2 N-Acetyl-D-glucosamine(anhydrous)N-Acetylmuramyl-tetrapeptide  (periplasm)

7. Murein L,D-endopeptidase (murein5px3p) (periplasm) (MLDEP2pp)
   H2O + Two disacharide linked murein units, pentapeptide corsslinked tripeptide (A2pm->A2pm) (middle of chain) → Two linked disacharide pentapeptide and tripeptide murein units (uncrosslinked, middle of chain)  (periplasm)
   Genes: WP_064014511.1 or WP_064014901.1 or WP_064015606.1 or WP_064015990.1 or WP_082869584.1 or WP_082869625.1

8. Murein lytic transglycosylase (murein4p3p) (periplasm) (MLTGY2pp)
   Two linked disacharide tetrapeptide and tripeptide murein units (uncrosslinked, middle of chain) → N-Acetyl-D-glucosamine(anhydrous)N-Acetylmuramyl-tripeptide + N-Acetyl-D-glucosamine(anhydrous)N-Acetylmuramyl-tetrapeptide  (periplasm)

9. N-Acetyl-D-glucosamine(anhydrous)N-Acetylmuramyl-tripeptide amidase (periplasm) (AGM3PApp)
   N-Acetyl-D-glucosamine(anhydrous)N-Acetylmuramyl-tripeptide + H2O → L-alanine-D-glutamate-meso-2,6-diaminoheptanedioate + N-Acetyl-D-glucosamine(anhydrous)N-Acetylmuramic acid  (periplasm)
   Genes: WP_064015903.1

Genes: WP_064015903.1, WP_064013491.1, WP_064014511.1, WP_064014901.1, WP_064015606.1, WP_064015990.1, WP_082869584.1, WP_082869625.1